Sopen04g027110 targets
Solanum pennellii, PlantRegMap

Method: promoter scan with the factor's binding motif, no further support

Genes with the motif in their promoter (455):
Sopen00g001080, Sopen00g003710, Sopen00g004560, Sopen00g004660, Sopen00g004980, Sopen00g005690, Sopen00g006140, Sopen00g006940, Sopen00g009270, Sopen00g009400, Sopen00g011050, Sopen00g011620, Sopen00g013610, Sopen01g001700, Sopen01g001720, Sopen01g001870, Sopen01g001980, Sopen01g003180, Sopen01g005680, Sopen01g007020, Sopen01g009040, Sopen01g010450, Sopen01g011240, Sopen01g011310, Sopen01g011430,
Sopen01g011510, Sopen01g011970, Sopen01g012020, Sopen01g012230, Sopen01g013030, Sopen01g014650, Sopen01g015680, Sopen01g018150, Sopen01g019740, Sopen01g021190, Sopen01g022330, Sopen01g023590, Sopen01g025300, Sopen01g025700, Sopen01g025920, Sopen01g026390, Sopen01g026600, Sopen01g026700, Sopen01g027150, Sopen01g027730, Sopen01g029930, Sopen01g030260, Sopen01g031670, Sopen01g032290, Sopen01g033290,
Sopen01g033510, Sopen01g034100, Sopen01g034810, Sopen01g035360, Sopen01g035850, Sopen01g037330, Sopen01g037490, Sopen01g039110, Sopen01g040830, Sopen01g042200, Sopen01g042240, Sopen01g042290, Sopen01g042630, Sopen01g044490, Sopen01g046930, Sopen01g047240, Sopen01g047900, Sopen01g049330, Sopen01g051750, Sopen02g001810, Sopen02g002820, Sopen02g003760, Sopen02g004700, Sopen02g005540, Sopen02g006180,
Sopen02g006720, Sopen02g007400, Sopen02g008580, Sopen02g008640, Sopen02g009250, Sopen02g011100, Sopen02g013220, Sopen02g013480, Sopen02g014200, Sopen02g015460, Sopen02g015470, Sopen02g017230, Sopen02g018040, Sopen02g018160, Sopen02g018480, Sopen02g018890, Sopen02g019120, Sopen02g019380, Sopen02g020520, Sopen02g020550, Sopen02g020920, Sopen02g021060, Sopen02g021500, Sopen02g021870, Sopen02g021950,
Sopen02g022150, Sopen02g024440, Sopen02g024450, Sopen02g029420, Sopen02g029460, Sopen02g029600, Sopen02g031320, Sopen02g031790, Sopen02g032600, Sopen02g032650, Sopen02g032660, Sopen02g033120, Sopen02g033130, Sopen02g034800, Sopen02g034990, Sopen02g035440, Sopen02g035570, Sopen02g037150, Sopen02g037490, Sopen03g002140, Sopen03g002440, Sopen03g003360, Sopen03g003430, Sopen03g004280, Sopen03g004660,
Sopen03g005060, Sopen03g005140, Sopen03g005160, Sopen03g006640, Sopen03g008860, Sopen03g009340, Sopen03g009570, Sopen03g011510, Sopen03g012170, Sopen03g013670, Sopen03g014660, Sopen03g014780, Sopen03g015740, Sopen03g016200, Sopen03g018080, Sopen03g019800, Sopen03g021600, Sopen03g022530, Sopen03g022700, Sopen03g023650, Sopen03g026180, Sopen03g026810, Sopen03g027660, Sopen03g029800, Sopen03g030980,
Sopen03g031270, Sopen03g031340, Sopen03g031870, Sopen03g032080, Sopen03g032230, Sopen03g032930, Sopen03g035420, Sopen03g036400, Sopen03g036740, Sopen03g037500, Sopen03g039870, Sopen03g040690, Sopen04g001070, Sopen04g001480, Sopen04g002530, Sopen04g006210, Sopen04g007160, Sopen04g008290, Sopen04g008310, Sopen04g010080, Sopen04g010510, Sopen04g010750, Sopen04g013860, Sopen04g013970, Sopen04g016220,
Sopen04g016630, Sopen04g017190, Sopen04g019810, Sopen04g020790, Sopen04g022740, Sopen04g022770, Sopen04g023900, Sopen04g024650, Sopen04g024920, Sopen04g025250, Sopen04g025380, Sopen04g025590, Sopen04g025800, Sopen04g026590, Sopen04g026800, Sopen04g027740, Sopen04g030430, Sopen04g030450, Sopen04g030470, Sopen04g030940, Sopen04g032030, Sopen04g032120, Sopen04g032480, Sopen04g033870, Sopen04g033950,
Sopen04g034330, Sopen04g035790, Sopen04g036580, Sopen05g001500, Sopen05g006260, Sopen05g007240, Sopen05g007640, Sopen05g007650, Sopen05g009060, Sopen05g009090, Sopen05g009380, Sopen05g010660, Sopen05g011970, Sopen05g013670, Sopen05g014090, Sopen05g014140, Sopen05g014820, Sopen05g015720, Sopen05g015970, Sopen05g016820, Sopen05g016940, Sopen05g020300, Sopen05g021240, Sopen05g022260, Sopen05g022280,
Sopen05g024220, Sopen05g024310, Sopen05g025640, Sopen05g026570, Sopen05g026740, Sopen05g027490, Sopen05g028530, Sopen05g029700, Sopen05g029870, Sopen05g031530, Sopen05g034670, Sopen06g002550, Sopen06g003560, Sopen06g005050, Sopen06g005300, Sopen06g005310, Sopen06g006880, Sopen06g009140, Sopen06g009350, Sopen06g009430, Sopen06g010180, Sopen06g010290, Sopen06g011340, Sopen06g011690, Sopen06g012470,
Sopen06g013240, Sopen06g013620, Sopen06g014540, Sopen06g014740, Sopen06g015140, Sopen06g016130, Sopen06g018330, Sopen06g018740, Sopen06g019150, Sopen06g019560, Sopen06g020990, Sopen06g022410, Sopen06g023460, Sopen06g023710, Sopen06g024430, Sopen06g025620, Sopen06g029840, Sopen06g030360, Sopen06g031220, Sopen06g031230, Sopen06g032230, Sopen06g033240, Sopen06g033810, Sopen07g003010, Sopen07g005810,
Sopen07g006190, Sopen07g006660, Sopen07g008200, Sopen07g008530, Sopen07g011200, Sopen07g012710, Sopen07g015160, Sopen07g021160, Sopen07g021240, Sopen07g021620, Sopen07g021860, Sopen07g021980, Sopen07g022950, Sopen07g023360, Sopen07g023380, Sopen07g024370, Sopen07g024830, Sopen07g025280, Sopen07g025340, Sopen07g026670, Sopen07g027660, Sopen07g027920, Sopen07g028470, Sopen07g029050, Sopen07g029210,
Sopen07g031540, Sopen07g031660, Sopen07g032430, Sopen07g034010, Sopen08g002330, Sopen08g002760, Sopen08g002870, Sopen08g004220, Sopen08g007880, Sopen08g009030, Sopen08g010190, Sopen08g011400, Sopen08g011490, Sopen08g012050, Sopen08g012750, Sopen08g013830, Sopen08g016130, Sopen08g017440, Sopen08g019210, Sopen08g019770, Sopen08g021080, Sopen08g022100, Sopen08g024950, Sopen08g025540, Sopen08g026190,
Sopen08g026890, Sopen08g031480, Sopen08g031550, Sopen09g001190, Sopen09g004640, Sopen09g004750, Sopen09g005630, Sopen09g005900, Sopen09g005930, Sopen09g007250, Sopen09g008570, Sopen09g014940, Sopen09g015090, Sopen09g015110, Sopen09g016580, Sopen09g017540, Sopen09g019470, Sopen09g019670, Sopen09g020680, Sopen09g020900, Sopen09g023430, Sopen09g023520, Sopen09g024500, Sopen09g024740, Sopen09g025090,
Sopen09g025240, Sopen09g027200, Sopen09g028650, Sopen09g029600, Sopen09g030500, Sopen09g032710, Sopen09g033460, Sopen09g033790, Sopen09g034860, Sopen09g035280, Sopen09g036360, Sopen09g036460, Sopen10g001760, Sopen10g002610, Sopen10g002930, Sopen10g003210, Sopen10g003330, Sopen10g004310, Sopen10g006380, Sopen10g006400, Sopen10g007020, Sopen10g008420, Sopen10g011800, Sopen10g014780, Sopen10g016050,
Sopen10g017790, Sopen10g019820, Sopen10g021280, Sopen10g022800, Sopen10g024560, Sopen10g024990, Sopen10g025210, Sopen10g026810, Sopen10g026980, Sopen10g027860, Sopen10g028550, Sopen10g028580, Sopen10g029740, Sopen10g030020, Sopen10g030620, Sopen10g031410, Sopen10g033510, Sopen10g035750, Sopen10g036140, Sopen11g002250, Sopen11g002670, Sopen11g003250, Sopen11g003790, Sopen11g005390, Sopen11g009430,
Sopen11g009510, Sopen11g010240, Sopen11g010500, Sopen11g010780, Sopen11g011640, Sopen11g013280, Sopen11g016370, Sopen11g018250, Sopen11g018410, Sopen11g018860, Sopen11g020600, Sopen11g020980, Sopen11g022080, Sopen11g022090, Sopen11g022140, Sopen11g022330, Sopen11g022390, Sopen11g022500, Sopen11g022680, Sopen11g022760, Sopen11g022820, Sopen11g023390, Sopen11g024100, Sopen11g024160, Sopen11g024350,
Sopen11g027790, Sopen12g006280, Sopen12g007450, Sopen12g009350, Sopen12g010250, Sopen12g012340, Sopen12g012670, Sopen12g013430, Sopen12g014260, Sopen12g014370, Sopen12g015000, Sopen12g017910, Sopen12g018380, Sopen12g018530, Sopen12g019070, Sopen12g019080, Sopen12g019200, Sopen12g019980, Sopen12g020910, Sopen12g022020, Sopen12g022930, Sopen12g024930, Sopen12g026860, Sopen12g027070, Sopen12g028700,
Sopen12g028790, Sopen12g029810, Sopen12g030140, Sopen12g031530, Sopen12g032690
